# 18 > 4 > 1 > 19 > 1 > 1

Organism: Solanum tuberosum
Source: MapMan bin assignment (Mercator4 v7, UniTato)

Genes assigned to this bin (36):
- Soltu.DM.01G000100
- Soltu.DM.02G001170
- Soltu.DM.02G001220
- Soltu.DM.02G019100
- Soltu.DM.02G019130
- Soltu.DM.02G019150
- Soltu.DM.02G019170
- Soltu.DM.02G019190
- Soltu.DM.02G019230
- Soltu.DM.02G019240
- Soltu.DM.02G019250
- Soltu.DM.04G004040
- Soltu.DM.04G004050
- Soltu.DM.04G031990
- Soltu.DM.04G032000
- Soltu.DM.04G032030
- Soltu.DM.04G032040
- Soltu.DM.04G032050
- Soltu.DM.04G032080
- Soltu.DM.04G032100
- Soltu.DM.05G004640
- Soltu.DM.07G005240
- Soltu.DM.07G005310
- Soltu.DM.07G018560
- Soltu.DM.07G018570
- Soltu.DM.07G018580
- Soltu.DM.07G018590
- Soltu.DM.07G025030
- Soltu.DM.07G025050
- Soltu.DM.07G025070
- Soltu.DM.07G025140
- Soltu.DM.08G021790
- Soltu.DM.10G002070
- Soltu.DM.10G002080
- Soltu.DM.12G022160
- Sotub07g009080

Identifier: 18.4.1.19.1.1
Parent bin: 18 > 4 > 1 > 19 > 1
